Pathway: Sesquiterpenoid and triterpenoid biosynthesis - Brachypodium distachyon (stiff brome)
KEGG pathway bdi00909
Organism: Brachypodium distachyon (stiff brome) (Eukaryotes > Plants > Monocots > Grass family)
The steps and any description are KEGG's general ones. This genome's genes are matched to them by orthology.
Class: Metabolism > Metabolism of terpenoids and polyketides

[Reactions]
trans,trans-Farnesyl diphosphate => Presqualene diphosphate. 2 trans,trans-Farnesyl diphosphate <=> Diphosphate + Presqualene diphosphate (R00702, EC 2.5.1.21). Catalysed by farnesyl-diphosphate farnesyltransferase: 100825967, 100831520.
Presqualene diphosphate => Squalene. Presqualene diphosphate + NADPH + H+ <=> Diphosphate + Squalene + NADP+ (R02872, EC 2.5.1.21). Catalysed by farnesyl-diphosphate farnesyltransferase: 100825967, 100831520.
Squalene => (S)-2,3-Epoxysqualene. Squalene + Oxygen + [Reduced NADPH---hemoprotein reductase] <=> (S)-2,3-Epoxysqualene + [Oxidized NADPH---hemoprotein reductase] + H2O (R02874, EC 1.14.14.17). Catalysed by squalene monooxygenase: 100839945.
(S)-2,3-Epoxysqualene <=> Achilleol B (R09908, EC 5.4.99.48). Catalysed by achilleol B synthase: 100827654, 100843778.
trans,trans-Farnesyl diphosphate => (-)-Germacrene D. trans,trans-Farnesyl diphosphate <=> (-)-Germacrene D + Diphosphate (R07648, EC 4.2.3.75). Catalysed by (-)-germacrene D synthase: 100842044.
trans,trans-Farnesyl diphosphate => beta-Farnesene. trans,trans-Farnesyl diphosphate <=> beta-Farnesene + Diphosphate (R08695, EC 4.2.3.47). Catalysed by acyclic sesquiterpene synthase: 100833760.
trans,trans-Farnesyl diphosphate => (2E,6E)-Farnesol. trans,trans-Farnesyl diphosphate + H2O <=> (2E,6E)-Farnesol + Diphosphate (R08697, EC 3.1.7.6). Catalysed by acyclic sesquiterpene synthase: 100833760.
(2E,6E)-Farnesol => 2-trans,6-trans-Farnesal. (2E,6E)-Farnesol + NAD+ <=> 2-trans,6-trans-Farnesal + NADH + H+ (R10412, EC 1.1.1.354). Catalysed by NAD+-dependent farnesol dehydrogenase: 100829741.
trans,trans-Farnesyl diphosphate => (3R,6E)-Nerolidol. trans,trans-Farnesyl diphosphate + H2O <=> (3R,6E)-Nerolidol + Diphosphate (R09618, EC 4.2.3.49). Catalysed by acyclic sesquiterpene synthase: 100833760.
(S)-beta-Bisabolene <=> (S)-beta-Macrocarpene (R09625, EC 5.5.1.17). Catalysed by (S)-beta-macrocarpene synthase: 100841139.
